GDP-alpha-D-mannose biosynthesis in Lysobacter soli

Class: Nucleotide-sugar biosynthesis. Proteins placed by automatic annotation (unreviewed entries).

Sub-pathway: GDP-alpha-D-mannose from alpha-D-mannose 1-phosphate (GTP route)
Step 1 of 1: mannose-1-phosphate guanylyltransferase (EC 2.7.7.13). Genes: DX912_04910 (A0A3D8VHL3)
  alpha-D-mannose 1-phosphate + GTP + H(+) = GDP-alpha-D-mannose + diphosphate [RHEA:15229]
